DTMP biosynthesis via salvage pathway in Aliiruegeria lutimaris

Class: Pyrimidine metabolism. Proteins placed by automatic annotation (unreviewed entries).

Sub-pathway: dTMP from thymine
Step 1 of 2: thymidine phosphorylase (EC 2.4.2.4); pyrimidine-nucleoside phosphorylase (EC 2.4.2.2). Genes: deoA (SAMN04488026_105128, A0A1G9EAZ7)
  thymidine + phosphate = 2-deoxy-alpha-D-ribose 1-phosphate + thymine [RHEA:16037]
